Pathway: Human immunodeficiency virus 1 infection - Colobus angolensis palliatus (Angola colobus)
KEGG pathway cang05170
Organism: Colobus angolensis palliatus (Angola colobus) (Eukaryotes > Animals > Mammals > Primates)
Derived from the reference map by orthology, which does not show that the pathway is active here.
Class: Human Diseases > Infectious disease: viral

Interactions and regulation (reference wiring, genes placed by orthology):
  BTRC group (BTRC, FBXW11, SKP1, CUL1, RBX1, 105508650 [SKP1]) inhibits CD4 by ubiquitination.
  CXCR4 activates GNAI1 group (GNAI1, GNAI2, GNAI3, GNAO1), GNAQ/GNA11 and GNB1 group (GNB1, GNB2, GNB3, GNB5, GNG2, GNG3, GNG5, GNG11, GNG12, GNGT1, GNGT2, 105523712 [GNB4], 105520803 [GNG12]).
  CXCR4 indirectly activates TNF.
  GNAI1 group activates PIK3CD group (PIK3CD, PIK3CB, PIK3CA, PIK3R2, PIK3R3, PIK3R1).
  PIK3CD group activates PTK2 and HRAS group (HRAS, KRAS, NRAS, 105504520 [NRAS]).
  PIK3CD group activates Phosphatidylinositol-3,4,5-trisphosphate.
  Phosphatidylinositol-3,4,5-trisphosphate activates AKT1/AKT2/AKT3.
  AKT1/AKT2/AKT3 inhibits BAD by phosphorylation.
  AKT1/AKT2/AKT3 indirectly activates MTOR and NFKB1/RELA.
  MTOR activates RPS6KB2/RPS6KB1 by phosphorylation.
  NFKB1/RELA indirectly activates FOS/JUN.
  PTK2 activates PTK2B.
  PTK2B binds PXN and CRKL/CRK.
  HRAS group activates RAF1.
  RAF1 activates MAP2K1/MAP2K2 by phosphorylation.
  MAP2K1/MAP2K2 activates MAPK3/MAPK1 by phosphorylation.
  GNAQ/GNA11 activates PLCG1/PLCG2.
  PLCG1/PLCG2 activates D-myo-Inositol 1,4,5-trisphosphate and Diacylglycerol.
  Diacylglycerol indirectly activates PRKCA/PRKCB/PRKCG.
  D-myo-Inositol 1,4,5-trisphosphate activates ITPR1/ITPR2/ITPR3.
  TNF activates TNFRSF1B.
  TNFRSF1B indirectly inhibits BCL2L1.
  GNB1 group activates RAC1 group (RAC1, RAC2, RAC3, 105514391 [RAC1]).
  RAC1 group activates PAK1 group (PAK1, PAK2, PAK3, PAK4, PAK5, PAK6).
  PAK1 group activates LIMK1/LIMK2.
  LIMK1/LIMK2 activates CFL1/CFL2.
  CCR5 activates GNAI1 group, GNAQ/GNA11 and GNB1 group.
  CCR5 indirectly activates TNF.
  Calcium cation activates CALML6 group (CALML6, CALM2, CALML4, CALM1, CALML3, CALML5, CALM3, 105508278 [CALM]) and PRKCA/PRKCB/PRKCG.
  CALML6 group binds PPP3CB group (PPP3CB, PPP3CC, PPP3CA, PPP3R2).
  PPP3CB group activates NFATC1 group (NFATC1, NFATC2, NFATC3, NFATC4) by dephosphorylation.
  105524473 [TLR2] activates MYD88.
  MYD88 activates the complex of IRAK1 + IRAK4.
  The complex of IRAK1 + IRAK4 activates TRAF6.
  TRAF6 activates the complex of MAP3K7 + TAB1 + TAB2.
  The complex of MAP3K7 + TAB1 + TAB2 activates CHUK/IKBKB/IKBKG.
  The complex of MAP3K7 + TAB1 + TAB2 indirectly activates MAPK3/MAPK1, MAPK11 group (MAPK11, MAPK12, MAPK14, MAPK13) and MAPK8/MAPK10/MAPK9.
  MAPK11 group activates FOS/JUN.
  FOS/JUN induces expression of TNF.
  TLR4 activates MYD88.
  NFKB1/RELA induces expression of IFNA8 group (IFNA8, IFNA2, IFNA14, 105503436 [IFNA], 105503440 [IFNA], 105503441 [IFNA], 105503442 [IFNA], 105503445 [IFNA], 105503446 [IFNA], 105503447 [IFNA], 105503449 [IFNA]), IFNB1 and TNF.
  CGAS activates Cyclic GMP-AMP.
  Cyclic GMP-AMP activates STING1.
  STING1 activates TBK1.
  TBK1 activates IRF3 by phosphorylation.
  IRF3 induces expression of IFNA8 group, IFNB1, SAMHD1, TRIM5 and BST2.
  TNF activates TNFRSF1A.
  TNFRSF1A activates the complex of RIPK1 + TRADD + TRAF5 and the complex of FADD + TRADD.
  The complex of FADD + TRADD activates CASP8.
  CASP8 activates CASP3 and BID.
  BID activates BAX and BAK1.
  BAK1 activates 105509147 [CYC] group (105509147 [CYC], 105509351 [CYC], 105516629 [CYC], 105521896 [CYC]).
  105509147 [CYC] group activates CASP9.
  CASP9 activates CASP3.
  BAX activates 105509147 [CYC] group.
  The complex of RIPK1 + TRADD + TRAF5 + TRAF2 activates CHUK/IKBKB/IKBKG, MAP2K3/MAP2K6 and MAP2K7.
  MAP2K7 activates MAPK8/MAPK10/MAPK9 by phosphorylation.
  MAPK8/MAPK10/MAPK9 activates FOS/JUN.
  MAP2K3/MAP2K6 activates MAPK11 group by phosphorylation.
  FASLG activates FAS.
  FAS activates the complex of FADD + TRADD.
  BAD inhibits BCL2.
  BCL2 inhibits BAX and BAK1.
  The complex of CUL4A/CUL4B + DDB1 + DCAF1 indirectly activates ATM/ATR.
  ATM/ATR activates CHEK1 by phosphorylation.
  CHEK1 activates WEE2/WEE1 by phosphorylation.
  CHEK1 inhibits CDC25C by phosphorylation.
  CDC25C activates CDK1/105510915 [CDK1] by dephosphorylation.
  WEE2/WEE1 inhibits CDK1/105510915 [CDK1] by phosphorylation.
  CD3E group (CD3E, CD3G, CD3D, CD247, 105511227 [TRBV], 105511417 [TRBV]) indirectly inhibits FASLG.
  The complex of TAP1/TAP2 + TAPBP binds the complex of PDIA3 + CALR/105500736 [CALR].
  The complex of PDIA3 + CALR/105500736 [CALR] binds 105513804 [MHC1] group (105513804 [MHC1], 105513823 [MHC1], 105513934 [MHC1], 105513935 [MHC1], 105513936 [MHC1], 105513982 [MHC1], 105513984 [MHC1], 105513986 [MHC1], 105513995 [MHC1]).
  105513804 [MHC1] group binds B2M.
  105513804 [MHC1] group changes state to 105513804 [MHC1] group.
  105513804 [MHC1] group binds AP1B1 group (AP1B1, AP1G2, AP1G1, AP1M1, AP1M2, AP1S2, AP1S1, AP1S3).

Genes:
  PIK3CD (105507333): phosphatidylinositol 4,5-bisphosphate 3-kinase catalytic subunit delta isoform [K00922; EC 2.7.1.153]
  PIK3CB (105523405): phosphatidylinositol 4,5-bisphosphate 3-kinase catalytic subunit beta isoform [K00922; EC 2.7.1.153]
  PIK3CA (105523708): phosphatidylinositol 4,5-bisphosphate 3-kinase catalytic subunit alpha isoform [K00922; EC 2.7.1.153]
  PLCG1 (105502491): 1-phosphatidylinositol 4,5-bisphosphate phosphodiesterase gamma-1 isoform X1 [K01116; EC 3.1.4.11]
  105510915: cyclin-dependent kinase 1-like isoform X1 [K02087; EC 2.7.11.22, 2.7.11.23]
  CDK1 (105513264): cyclin-dependent kinase 1 isoform X1 [K02087; EC 2.7.11.22, 2.7.11.23]
  BAD (105512212): bcl2-associated agonist of cell death [K02158]
  BAX (105514789): apoptosis regulator BAX isoform X1 [K02159]
  BCL2 (105520028): apoptosis regulator Bcl-2 [K02161]
  CALML6 (105503892): calmodulin-like protein 6 isoform X1 [K02183]
  CALM2 (105507398): calmodulin isoform X1 [K02183]
  105508278: calmodulin-alpha-like [K02183]
  CALML4 (105510515): LOW QUALITY PROTEIN: calmodulin-like protein 4 [K02183]
  CALM1 (105517053): calmodulin isoform X1 [K02183]
  CALML3 (105522538): calmodulin-like protein 3 [K02183]
  CALML5 (105522539): calmodulin-like protein 5 [K02183]
  CALM3 (105526853): calmodulin isoform X1 [K02183]
  CASP3 (105524344): caspase-3 [K02187; EC 3.4.22.56]
  CHEK1 (105506457): serine/threonine-protein kinase Chk1 isoform X1 [K02216; EC 2.7.11.1]
  FADD (105512314): FAS-associated death domain protein [K02373]
  NFKB1 (105512675): nuclear factor NF-kappa-B p105 subunit [K02580]
  PIK3R2 (105500411): phosphatidylinositol 3-kinase regulatory subunit beta [K02649]
  PIK3R3 (105515019): phosphatidylinositol 3-kinase regulatory subunit gamma isoform X1 [K02649]
  PIK3R1 (105524169): phosphatidylinositol 3-kinase regulatory subunit alpha isoform X1 [K02649]
  PRKCA (105503488): protein kinase C alpha type [K02677; EC 2.7.11.13]
  HRAS (105503192): GTPase HRas isoform X1 [K02833]
  RIPK1 (105507091): receptor-interacting serine/threonine-protein kinase 1 [K02861; EC 2.7.11.1]
  105508650: S-phase kinase-associated protein 1-like isoform X1 [K03094]
  SKP1 (105518214): S-phase kinase-associated protein 1 [K03094]
  TNF (105513728): tumor necrosis factor [K03156]
  TNFRSF1A (105518659): tumor necrosis factor receptor superfamily member 1A [K03158]
  TRADD (105504584): tumor necrosis factor receptor type 1-associated DEATH domain protein [K03171]
  TRAF2 (105522700): TNF receptor-associated factor 2 isoform X1 [K03173; EC 2.3.2.27]
  TRAF6 (105510802): TNF receptor-associated factor 6 [K03175; EC 2.3.2.27]
  CUL1 (105511282): cullin-1 [K03347]
  BTRC (105507174): F-box/WD repeat-containing protein 1A [K03362]
  FBXW11 (105515845): F-box/WD repeat-containing protein 11 isoform X1 [K03362]
  RBX1 (105527741): E3 ubiquitin-protein ligase RBX1 isoform X1 [K03868; EC 2.3.2.32]
  ELOC (105508319): transcription elongation factor B polypeptide 1 isoform X1 [K03872]
  105514185: transcription elongation factor B polypeptide 2 [K03873]
  ELOB (105517645): transcription elongation factor B polypeptide 2 [K03873]
  CCR5 (105509776): C-C chemokine receptor type 5 [K04180]
  CXCR4 (105508802): C-X-C chemokine receptor type 4 isoform X1 [K04189]
  GNG12 (105508084): guanine nucleotide-binding protein G(I)/G(S)/G(O) subunit gamma-12 [K04347]
  105520803: guanine nucleotide-binding protein G(I)/G(S)/G(O) subunit gamma-12-like [K04347]
  PPP3CB (105501948): serine/threonine-protein phosphatase 2B catalytic subunit beta isoform isoform X1 [K04348; EC 3.1.3.16]
  PPP3CC (105510183): serine/threonine-protein phosphatase 2B catalytic subunit gamma isoform isoform X1 [K04348; EC 3.1.3.16]
  PPP3CA (105512672): serine/threonine-protein phosphatase 2B catalytic subunit alpha isoform isoform X1 [K04348; EC 3.1.3.16]
  RAF1 (105519101): RAF proto-oncogene serine/threonine-protein kinase isoform X1 [K04366; EC 2.7.11.1]
  MAP2K1 (105510526): dual specificity mitogen-activated protein kinase kinase 1 [K04368; EC 2.7.12.2]
  MAP2K2 (105512832): dual specificity mitogen-activated protein kinase kinase 2 [K04369; EC 2.7.12.2]
  MAPK3 (105505634): mitogen-activated protein kinase 3 isoform X1 [K04371; EC 2.7.11.24]
  MAPK1 (105515489): mitogen-activated protein kinase 1 [K04371; EC 2.7.11.24]
  FOS (105517139): proto-oncogene c-Fos isoform X1 [K04379]
  FASLG (105526354): tumor necrosis factor ligand superfamily member 6 isoform X1 [K04389]
  FAS (105515921): tumor necrosis factor receptor superfamily member 6 isoform X1 [K04390]
  RAC1 (105506322): ras-related C3 botulinum toxin substrate 1 [K04392]
  105514391: ras-related C3 botulinum toxin substrate 1-like [K04392]
  CASP8 (105517408): caspase-8 isoform X1 [K04398; EC 3.4.22.61]
  CASP9 (105510236): caspase-9 isoform X1 [K04399; EC 3.4.22.62]
  TAB1 (105527764): TGF-beta-activated kinase 1 and MAP3K7-binding protein 1 isoform X1 [K04403]
  TAB2 (105515555): TGF-beta-activated kinase 1 and MAP3K7-binding protein 2 [K04404]
  PAK1 (105509629): serine/threonine-protein kinase PAK 1 isoform X1 [K04409; EC 2.7.11.1]
  PAK2 (105525510): serine/threonine-protein kinase PAK 2 [K04410; EC 2.7.11.1]
  MAP3K7 (105511739): mitogen-activated protein kinase kinase kinase 7 isoform X1 [K04427; EC 2.7.11.25]
  MAP2K7 (105512966): dual specificity mitogen-activated protein kinase kinase 7 [K04431; EC 2.7.12.2]
  MAP2K3 (105526517): dual specificity mitogen-activated protein kinase kinase 3 isoform X1 [K04432; EC 2.7.12.2]
  MAP2K6 (105505905): dual specificity mitogen-activated protein kinase kinase 6 [K04433; EC 2.7.12.2]
  CRKL (105515479): crk-like protein [K04438]
  CRK (105521621): adapter molecule crk isoform X1 [K04438]
  MAPK8 (105517705): mitogen-activated protein kinase 8 [K04440; EC 2.7.11.24]
  MAPK10 (105518701): mitogen-activated protein kinase 10 isoform X1 [K04440; EC 2.7.11.24]
  MAPK9 (105519528): mitogen-activated protein kinase 9 isoform X1 [K04440; EC 2.7.11.24]
  MAPK11 (105511987): mitogen-activated protein kinase 11 [K04441; EC 2.7.11.24]
  MAPK12 (105512012): mitogen-activated protein kinase 12 [K04441; EC 2.7.11.24]
  MAPK14 (105514175): mitogen-activated protein kinase 14 isoform X1 [K04441; EC 2.7.11.24]
  MAPK13 (105514260): mitogen-activated protein kinase 13 [K04441; EC 2.7.11.24]
  NFATC1 (105506313): nuclear factor of activated T-cells, cytoplasmic 1 [K04446]
  JUN (105511418): transcription factor AP-1 [K04448]
  AKT1 (105518411): RAC-alpha serine/threonine-protein kinase isoform X1 [K04456; EC 2.7.11.1]
  AKT2 (105519178): RAC-beta serine/threonine-protein kinase [K04456; EC 2.7.11.1]
  AKT3 (105521497): RAC-gamma serine/threonine-protein kinase isoform X1 [K04456; EC 2.7.11.1]
  CHUK (105507149): inhibitor of nuclear factor kappa-B kinase subunit alpha [K04467; EC 2.7.11.10]
  GNAO1 (105525409): guanine nucleotide-binding protein G(o) subunit alpha isoform X1 [K04534]
  GNB1 (105503945): guanine nucleotide-binding protein G(I)/G(S)/G(T) subunit beta-1 [K04536]
  GNB2 (105513099): guanine nucleotide-binding protein G(I)/G(S)/G(T) subunit beta-2 [K04537]
  105523712: guanine nucleotide-binding protein subunit beta-4 [K04538]
  GNB5 (105502226): guanine nucleotide-binding protein subunit beta-5 [K04539]
  GNG3 (105512258): guanine nucleotide-binding protein G(I)/G(S)/G(O) subunit gamma-3 [K04540]
  GNG5 (105507261): guanine nucleotide-binding protein G(I)/G(S)/G(O) subunit gamma-5 [K04542]
  GNG11 (105521045): guanine nucleotide-binding protein G(I)/G(S)/G(O) subunit gamma-11 [K04546]
  GNGT1 (105521044): guanine nucleotide-binding protein G(T) subunit gamma-T1 [K04548]
  GNGT2 (105524588): guanine nucleotide-binding protein G(I)/G(S)/G(O) subunit gamma-T2 [K04549]
  BCL2L1 (105524720): bcl-2-like protein 1 [K04570]
  GNAI1 (105501681): guanine nucleotide-binding protein G(i) subunit alpha-1 [K04630]
  GNAI2 (105509681): guanine nucleotide-binding protein G(i) subunit alpha-2 isoform X1 [K04630]
  GNAI3 (105516095): guanine nucleotide-binding protein G(k) subunit alpha [K04630]
  GNAQ (105520744): guanine nucleotide-binding protein G(q) subunit alpha [K04634]
  GNA11 (105527658): guanine nucleotide-binding protein subunit alpha-11 [K04635]
  RPS6KB2 (105512091): ribosomal protein S6 kinase beta-2 [K04688; EC 2.7.11.1]
  RPS6KB1 (105520079): ribosomal protein S6 kinase beta-1 isoform X1 [K04688; EC 2.7.11.1]
  BID (105514348): BH3-interacting domain death agonist [K04726]
  ATM (105500980): serine-protein kinase ATM [K04728; EC 2.7.11.1]
  MYD88 (105519819): myeloid differentiation primary response protein MyD88 isoform X1 [K04729]
  IRAK1 (105521650): interleukin-1 receptor-associated kinase 1 [K04730; EC 2.7.11.1]
  IRAK4 (105507588): interleukin-1 receptor-associated kinase 4 [K04733; EC 2.7.11.1]
  NFKBIA (105500419): NF-kappa-B inhibitor alpha [K04734]
  RELA (105512156): transcription factor p65 [K04735]
  ITPR1 (105508383): inositol 1,4,5-trisphosphate receptor type 1 [K04958]
  ITPR2 (105515211): inositol 1,4,5-trisphosphate receptor type 2 [K04959]
  ITPR3 (105514217): inositol 1,4,5-trisphosphate receptor type 3 [K04960]
  TNFRSF1B (105526541): tumor necrosis factor receptor superfamily member 1B [K05141]
  TBK1 (105502730): serine/threonine-protein kinase TBK1 [K05410; EC 2.7.11.10]
  IRF3 (105514764): interferon regulatory factor 3 isoform X1 [K05411]
  105503436: interferon alpha-1/13 [K05414]
  IFNA8 (105503438): interferon alpha-8 [K05414]
  IFNA2 (105503439): interferon alpha-2 [K05414]
  105503440: interferon alpha-1/13-like [K05414]
  105503441: interferon alpha-1/13-like [K05414]
  105503442: interferon alpha-6 [K05414]
  IFNA14 (105503444): interferon alpha-14 [K05414]
  105503445: interferon alpha-4 [K05414]
  105503446: interferon alpha-4-like [K05414]
  105503447: interferon alpha-17-like [K05414]
  105503449: interferon alpha-10 [K05414]
  IFNB1 (105503452): interferon beta [K05415]
  TAP1 (105513792): antigen peptide transporter 1 isoform X1 [K05653; EC 7.4.2.14]
  TAP2 (105513794): antigen peptide transporter 2 isoform X1 [K05654; EC 7.4.2.14]
  PTK2 (105509031): focal adhesion kinase 1 [K05725; EC 2.7.10.2]
  PAK3 (105518628): serine/threonine-protein kinase PAK 3 isoform X1 [K05733; EC 2.7.11.1]
  PAK4 (105519146): serine/threonine-protein kinase PAK 4 isoform X1 [K05734; EC 2.7.11.1]
  PAK6 (105504974): serine/threonine-protein kinase PAK 6 isoform X1 [K05735; EC 2.7.11.1]
  PAK5 (105516590): serine/threonine-protein kinase PAK 7 [K05736; EC 2.7.11.1]
  LIMK1 (105503656): LIM domain kinase 1 isoform X1 [K05743; EC 2.7.11.1]
  LIMK2 (105509193): LIM domain kinase 2 isoform X1 [K05744; EC 2.7.11.1]
  PXN (105516369): paxillin isoform X1 [K05760]
  CFL1 (105512146): cofilin-1 [K05765]
  CFL2 (105524262): cofilin-2 isoform X1 [K05765]
  PLCG2 (105511970): 1-phosphatidylinositol 4,5-bisphosphate phosphodiesterase gamma-2 [K05859; EC 3.1.4.11]
  CDC25C (105506977): M-phase inducer phosphatase 3 [K05867; EC 3.1.3.48]
  CCNB1 (105524206): G2/mitotic-specific cyclin-B1 [K05868]
  105526619: G2/mitotic-specific cyclin-B1 [K05868]
  PTK2B (105513663): protein-tyrosine kinase 2-beta isoform X1 [K05871; EC 2.7.10.2]
  PPP3R2 (105518142): calcineurin subunit B type 2 [K06268]
  CD3D (105501093): T-cell surface glycoprotein CD3 delta chain isoform X1 [K06450]
  CD3E (105501091): T-cell surface glycoprotein CD3 epsilon chain [K06451]
  CD3G (105501092): T-cell surface glycoprotein CD3 gamma chain [K06452]
  CD247 (105505536): T-cell surface glycoprotein CD3 zeta chain isoform X1 [K06453]
  CD4 (105518929): T-cell surface glycoprotein CD4 isoform X1 [K06454]
  WEE2 (105511192): wee1-like protein kinase 2 [K06632; EC 2.7.11.1]
  WEE1 (105515759): wee1-like protein kinase [K06632; EC 2.7.11.1]
  ATR (105523299): serine/threonine-protein kinase ATR [K06640; EC 2.7.11.1]
  BST2 (105500318): bone marrow stromal antigen 2 [K06731]
  105513804: HLA class I histocompatibility antigen, B-14 alpha chain-like [K06751]
  105513823: mamu class I histocompatibility antigen, alpha chain F-like isoform X1 [K06751]
  105513934: class I histocompatibility antigen, Gogo-B*0101 alpha chain-like isoform X1 [K06751]
  105513935: HLA class I histocompatibility antigen, B-14 alpha chain-like [K06751]
  105513936: LOW QUALITY PROTEIN: HLA class I histocompatibility antigen, B-15 alpha chain-like [K06751]
  105513982: LOW QUALITY PROTEIN: patr class I histocompatibility antigen, alpha chain E-like [K06751]
  105513984: LOW QUALITY PROTEIN: patr class I histocompatibility antigen, alpha chain E [K06751]
  105513986: HLA class I histocompatibility antigen, B-67 alpha chain-like [K06751]
  105513995: LOW QUALITY PROTEIN: histocompatibility antigen-related [K06751]
  MTOR (105507357): serine/threonine-protein kinase mTOR [K07203; EC 2.7.11.1]
  IKBKB (105525125): inhibitor of nuclear factor kappa-B kinase subunit beta isoform X1 [K07209; EC 2.7.11.10]
  IKBKG (105527033): NF-kappa-B essential modulator [K07210]
  GNB3 (105519004): guanine nucleotide-binding protein G(I)/G(S)/G(T) subunit beta-3 [K07825]
  GNG2 (105525968): guanine nucleotide-binding protein G(I)/G(S)/G(O) subunit gamma-2 isoform X1 [K07826]
  KRAS (105515217): GTPase KRas isoform X1 [K07827]
  105504520: GTPase NRas [K07828]
  NRAS (105505387): GTPase NRas [K07828]
  RAC2 (105527808): ras-related C3 botulinum toxin substrate 2 [K07860]
  RAC3 (105527815): ras-related C3 botulinum toxin substrate 3 isoform X1 [K07861]
  B2M (105511106): beta-2-microglobulin isoform X1 [K08055]
  PDIA3 (105511093): protein disulfide-isomerase A3 [K08056; EC 5.3.4.1]
  105500736: LOW QUALITY PROTEIN: calreticulin-like [K08057]
  CALR (105520787): calreticulin [K08057]
  TAPBP (105514232): tapasin isoform X1 [K08058]
  105509147: cytochrome c-like [K08738]
  105509351: cytochrome c [K08738]
  105516629: cytochrome c-like [K08738]
  105521896: cytochrome c-like [K08738]
  TRAF5 (105509216): TNF receptor-associated factor 5 isoform X1 [K09849]
  105524473: toll-like receptor 2 [K10159]
  TLR4 (105517525): toll-like receptor 4 isoform X1 [K10160]
  CUL4A (105505927): cullin-4A isoform X1 [K10609]
  CUL4B (105523226): cullin-4B [K10609]
  DDB1 (105512302): DNA damage-binding protein 1 [K10610]
  RNF7 (105523307): RING-box protein 2 isoform X1 [K10611]
  CUL5 (105500975): LOW QUALITY PROTEIN: cullin-5 [K10612]
  TRIM5 (105527301): tripartite motif-containing protein 5 isoform X1 [K10648; EC 2.3.2.27]
  105511227: uncharacterized protein LOC105511227 [K10785]
  105511417: uncharacterized protein LOC105511417 [K10785]
  DCAF1 (105509805): protein VPRBP [K11789; EC 2.7.11.1]
  AP1G2 (105503756): AP-1 complex subunit gamma-like 2 isoform X1 [K12391]
  AP1G1 (105525992): AP-1 complex subunit gamma-1 isoform X1 [K12391]
  AP1B1 (105506603): AP-1 complex subunit beta-1 [K12392]
  AP1M1 (105519787): AP-1 complex subunit mu-1 isoform X1 [K12393]
  AP1M2 (105520862): AP-1 complex subunit mu-2 [K12393]
  AP1S2 (105510454): AP-1 complex subunit sigma-2 isoform X1 [K12394]
  AP1S1 (105524670): AP-1 complex subunit sigma-1A isoform X1 [K12394]
  AP1S3 (105518794): AP-1 complex subunit sigma-3 [K12395]
  STING1 (105506995): stimulator of interferon genes protein [K12654]
  BAK1 (105514219): bcl-2 homologous antagonist/killer isoform X1 [K14021]
  NFATC2 (105518380): nuclear factor of activated T-cells, cytoplasmic 2 [K17332]
  NFATC3 (105504622): nuclear factor of activated T-cells, cytoplasmic 3 [K17333]
  NFATC4 (105503713): nuclear factor of activated T-cells, cytoplasmic 4 [K17334]
  CGAS (105513551): cyclic GMP-AMP synthase [K17834; EC 2.7.7.86]
  PRKCB (105523456): protein kinase C beta type [K19662; EC 2.7.11.13]
  PRKCG (105524211): protein kinase C gamma type isoform X1 [K19663; EC 2.7.11.13]
  CCNB2 (105510613): G2/mitotic-specific cyclin-B2 [K21770]
  105515200: G2/mitotic-specific cyclin-B2 [K21770]
  CCNB3 (105515034): G2/mitotic-specific cyclin-B3 [K21771]
  SAMHD1 (105502525): deoxynucleoside triphosphate triphosphohydrolase SAMHD1 [K22544; EC 3.1.5.-]
  TAPBPL (105518687): tapasin-related protein [K28445]
